UMP biosynthesis via de novo pathway in Pseudorhizobium banfieldiae

Class: Pyrimidine metabolism. Proteins placed by automatic annotation (unreviewed entries).

Sub-pathway: (S)-dihydroorotate from bicarbonate
Step 1 of 3: carbamoyl-phosphate synthase (glutamine-hydrolyzing) (EC 6.3.5.5); glutaminase (EC 3.5.1.2). Genes: carA (NT26_2281, L0NFZ2)
  hydrogencarbonate + L-glutamine + 2 ATP + H2O = carbamoyl phosphate + L-glutamate + 2 ADP + phosphate + 2 H(+) [RHEA:18633]
  L-glutamine + H2O = L-glutamate + NH4(+) [RHEA:15889]
Step 1 of 3: carbamoyl-phosphate synthase (glutamine-hydrolyzing) (EC 6.3.5.5); carbamoyl-phosphate synthase (ammonia) (EC 6.3.4.16). Genes: carB (NT26_2285, L0NGJ6)
  hydrogencarbonate + L-glutamine + 2 ATP + H2O = carbamoyl phosphate + L-glutamate + 2 ADP + phosphate + 2 H(+) [RHEA:18633]
  hydrogencarbonate + NH4(+) + 2 ATP = carbamoyl phosphate + 2 ADP + phosphate + 2 H(+) [RHEA:18029]
Step 2 of 3: aspartate carbamoyltransferase (EC 2.1.3.2). Genes: pyrB (NT26_1305, L0NDS1)
  carbamoyl phosphate + L-aspartate = N-carbamoyl-L-aspartate + phosphate + H(+) [RHEA:20013]
Step 3 of 3: dihydroorotase (EC 3.5.2.3). Genes: pyrC (NT26_0060, L0NAM3)
  (S)-dihydroorotate + H2O = N-carbamoyl-L-aspartate + H(+) [RHEA:24296]

Sub-pathway: orotate from (S)-dihydroorotate (quinone route)
Step 1 of 1: dihydroorotate dehydrogenase (quinone) (EC 1.3.5.2). Genes: pyrD (NT26_0096, L0NBX7)
  (S)-dihydroorotate + a quinone = orotate + a quinol [RHEA:30187]

Sub-pathway: UMP from orotate
Step 1 of 2: orotate phosphoribosyltransferase (EC 2.4.2.10). Genes: pyrE (NT26_0061, L0NBU6)
  orotidine 5'-phosphate + diphosphate = orotate + 5-phospho-alpha-D-ribose 1-diphosphate [RHEA:10380]
Step 2 of 2: orotidine-5'-phosphate decarboxylase (EC 4.1.1.23). Genes: pyrF (NT26_4279, L0NMG6)
  orotidine 5'-phosphate + H(+) = UMP + CO2 [RHEA:11596]
